One subsystem of AGORA2 Eggerthella lenta AB12n2, a genome-scale metabolic model of Eggerthella lenta AB12n2, version 2.01: 4 reactions and 8 genes.

1. GTP diphosphokinase, EC 2.7.6.5
   ATP + GTP -> AMP + Guanosine 3-diphosphate 5-triphosphate + proton  (cytosol)
   Genes: (Eggerthella_lenta_AB12n2.CDS.2172 or Eggerthella_lenta_AB12n2.CDS.2172_CDS) or (Eggerthella_lenta_AB12n2.CDS.3072_CDS or Eggerthella_lenta_AB12n2.CDS.3072)

2. 5-Nucleotidase (dTMP), EC 3.1.3.35, 3.1.3.5, 3.1.3.89
   Water + NMN -> hydrogenphosphate + N-Ribosylnicotinamide  (cytosol)
   Genes: Eggerthella_lenta_AB12n2.CDS.3043 or Eggerthella_lenta_AB12n2.CDS.3043_CDS

3. Riboflavin Kinase, EC 2.7.1.26
   ATP + Riboflavin -> ADP + FMN + proton  (cytosol)
   Genes: (Eggerthella_lenta_AB12n2.CDS.642 or Eggerthella_lenta_AB12n2.CDS.642_CDS) and (Eggerthella_lenta_AB12n2.CDS.642_CDS or Eggerthella_lenta_AB12n2.CDS.642)

4. FMN Adenylyltransferase, EC 2.7.7.2
   ATP + FMN + proton -> Flavin adenine dinucleotide oxidized + Diphosphate  (cytosol)
   Genes: (Eggerthella_lenta_AB12n2.CDS.642 or Eggerthella_lenta_AB12n2.CDS.642_CDS) and (Eggerthella_lenta_AB12n2.CDS.642_CDS or Eggerthella_lenta_AB12n2.CDS.642)

Subsystem: Vitamin B2 metabolism